Organism: Citrus clementina
Source: MapMan bin assignment (PLAZA 5.0)

Genes assigned to this bin (1):
- LOC18036236 (BTB/POZ domain-containing protein SR1IP1)

MapMan bin: Protein homeostasis > ubiquitin-proteasome system > ubiquitin-fold protein conjugation > Cullin-based ubiquitylation complexes > CUL3-BTB E3 ubiquitin ligase complexes > BTB/POZ substrate adaptor activities > substrate adaptor (NCL/NCH)
Identifier: 19.2.2.8.2.2.9
Parent bin: Protein homeostasis > ubiquitin-proteasome system > ubiquitin-fold protein conjugation > Cullin-based ubiquitylation complexes > CUL3-BTB E3 ubiquitin ligase complexes > BTB/POZ substrate adaptor activities
